RNA processing > organelle machinery > pre-mRNA splicing > mitochondrial RNA splicing > group-II intron splicing > splicing factor (mCSF)
Setaria viridis, MapMan bin assignment (PLAZA 5.0)

Identifier: 16.11.4.2.1.8
Parent bin: RNA processing > organelle machinery > pre-mRNA splicing > mitochondrial RNA splicing > group-II intron splicing

Genes assigned to this bin (2):
- LOC117859971 (CRS2-associated factor 1, mitochondrial)
- LOC117860568 (CRS2-associated factor 2, mitochondrial)
